NAD(+) biosynthesis in Candidatus Xianfuyuplasma coldseepsis

Class: Cofactor biosynthesis. Proteins placed by automatic annotation (unreviewed entries).

Sub-pathway: nicotinate D-ribonucleotide from nicotinate
Step 1 of 1: nicotinate phosphoribosyltransferase (EC 6.3.4.21). Genes: G4Z02_02385 (A0A7L7KRR3)
  5-phospho-alpha-D-ribose 1-diphosphate + nicotinate + ATP + H2O = nicotinate beta-D-ribonucleotide + ADP + phosphate + diphosphate [RHEA:36163]

Sub-pathway: deamido-NAD(+) from nicotinate D-ribonucleotide
Step 1 of 1: nicotinate-nucleotide adenylyltransferase (EC 2.7.7.18). Genes: nadD (G4Z02_08095, A0A7L7KSX3)
  nicotinate beta-D-ribonucleotide + ATP + H(+) = deamido-NAD(+) + diphosphate [RHEA:22860]

Sub-pathway: NAD(+) from deamido-NAD(+) (L-Gln route)
Step 1 of 1: NAD(+) synthase (glutamine-hydrolyzing) (EC 6.3.5.1). Genes: nadE (G4Z02_08100, A0A7L7KTX7)
  deamido-NAD(+) + L-glutamine + ATP + H2O = L-glutamate + AMP + diphosphate + NAD(+) + H(+) [RHEA:24384]
